Organism: Rattus norvegicus (translated from human by orthology)

Regulation collected from pathway and interaction resources:
1. Binding partners, no direction known: A0A0G2K4S5 [HPRD, SPIKE; PMID 16169070, 17145710]; A0A8I5ZY85 [HPRD, IntAct, SPIKE; PMID 16189514, 19060904, 16713569]; A0A8J8XB15 [HPRD, SPIKE; PMID 16169070, 17145710]; A0A8J8YPS9 [HPRD, SPIKE; PMID 16169070, 17145710]; A6KGV5 [HPRD, SPIKE; PMID 16169070]; E9PTZ9 [HPRD, SPIKE; PMID 16169070, 17145710]; F1LQF2 [HPRD, SPIKE; PMID 16169070, 17145710]; Fsd1 [HPRD, SPIKE; PMID 16169070]; Ido1 [HPRD, InnateDB, SPIKE; PMID 16169070]; Papss1 [HPRD, SPIKE; PMID 16169070]; Ppp1cb [HINT, HuRI, IntAct; PMID 28330616, 21516116, 25416956, 32296183]; Ppp1cc [HINT, HuRI; PMID 23080069]; Puf60 [HPRD, Lit-BM-17, SPIKE; PMID 16169070]; RT1-A2 [HPRD, SPIKE; PMID 16169070, 17145710]; RT1-CE11 [HPRD, SPIKE; PMID 16169070, 17145710]; Rgma [HPRD, SPIKE; PMID 16169070]

Target: A0A8I6A2T7
Identifier: A0A8I6A2T7